Propanoate degradation in Epidermidibacterium keratini

Class: Organic acid metabolism. Proteins placed by automatic annotation (unreviewed entries).

Member: aconitate hydratase (EC 4.2.1.3). Genes: acnA (EK0264_18710, A0A7L4YS67)
  citrate = D-threo-isocitrate [RHEA:10336]
Member: 3-isopropylmalate dehydratase (EC 4.2.1.33). Genes: leuC (EK0264_16920, A0A7L4YRC5)
  (2R,3S)-3-isopropylmalate = (2S)-2-isopropylmalate [RHEA:32287]
